# Multi-process regulation > UPR (Unfolded Protein Response) signalling > S1P/S2P-bZIP17/28 pathway > regulatory co-chaperone (BAG7)

Organism: Cucumis sativus
Source: MapMan bin assignment (MapMan store resource 536)

Genes assigned to this bin (1):
- csav3_7g006320

Identifier: 27.11.2.4
Parent bin: Multi-process regulation > UPR (Unfolded Protein Response) signalling > S1P/S2P-bZIP17/28 pathway
